Pathway: Benzoate degradation - Muribaculum gordoncarteri
KEGG pathway mgod00362
Organism: Muribaculum gordoncarteri (Prokaryotes > Bacteria > Bacteroidota > Muribaculum)
Projected from a reference pathway through KEGG orthologs, so not all of it need apply to this organism.
Class: Metabolism > Xenobiotics biodegradation and metabolism

Reactions
- 2-Hydroxymuconate <=> gamma-Oxalocrotonate (R03966, EC 5.3.2.6). Catalysed by 4-oxalocrotonate tautomerase: E7746_00415, E7746_00445.
- 2-Carboxy-2,5-dihydro-5-oxofuran-2-acetate <=> 2-Oxo-2,3-dihydrofuran-5-acetate. 2-Carboxy-2,5-dihydro-5-oxofuran-2-acetate <=> 2-Oxo-2,3-dihydrofuran-5-acetate + CO2 (R03470, EC 4.1.1.44). Catalysed by 4-carboxymuconolactone decarboxylase: E7746_02685.
- Glutaconyl-1-CoA => Crotonoyl-CoA. Glutaconyl-1-CoA <=> Crotonoyl-CoA + CO2 (R03028, EC 1.3.8.6, 7.2.4.5). Catalysed by carboxybiotin decarboxylase: E7746_00035, E7746_02520; glutaconyl-CoA/methylmalonyl-CoA decarboxylase subunit gamma: E7746_00040, E7746_02525.
